Lelliottia_amnigena_S16_bc16_testmultiplegenomes (TheMEMOLab/SalmonMicrobialGenomeAtlas_SMGA): Glycerophospholipid metabolism (part 1 of 2)
Organism: Lelliottia amnigena
161 reactions and 28 genes.

1. diacylglycerol kinase (n-C12:0)
   1,2-Diacyl-sn-glycerol (didodecanoyl, n-C12:0) + ATP → ADP + proton + 1,2-didodecanoyl-sn-glycerol 3-phosphate  (cytosol)
   Genes: Lelliottia_amnigena_S16_bc16__testmultiplegenomes.RAST.CDS.2107

2. CDP-diacylglycerol synthetase (n-C12:0), EC 2.7.7.41
   CTP + proton + 1,2-didodecanoyl-sn-glycerol 3-phosphate → CDP-1,2-didodecanoylglycerol + Diphosphate  (cytosol)
   Genes: Lelliottia_amnigena_S16_bc16__testmultiplegenomes.RAST.CDS.1592 or Lelliottia_amnigena_S16_bc16__testmultiplegenomes.RAST.CDS.1593

3. CDP-Diacylglycerol pyrophostatase (n-C12:0), EC 3.6.1.26
   CDP-1,2-didodecanoylglycerol + Water → CMP + 2 proton + 1,2-didodecanoyl-sn-glycerol 3-phosphate  (cytosol)
   Genes: Lelliottia_amnigena_S16_bc16__testmultiplegenomes.RAST.CDS.2512

4. Phosphatidylglycerol synthase (n-C12:0), EC 2.7.8.5
   CDP-1,2-didodecanoylglycerol + Glycerol 3-phosphate → CMP + proton + Phosphatidylglycerophosphate (didodecanoyl, n-C12:0)  (cytosol)
   Genes: Lelliottia_amnigena_S16_bc16__testmultiplegenomes.RAST.CDS.4369

5. phosphatidylglycerol phosphate phosphatase (n-C14:0), EC 3.1.3.27
   Water + Phosphatidylglycerophosphate (didodecanoyl, n-C12:0) → Phosphatidylglycerol (didodecanoyl, n-C12:0) + hydrogenphosphate  (cytosol)
   Genes: Lelliottia_amnigena_S16_bc16__testmultiplegenomes.RAST.CDS.4701

6. Phosphatidylserine syntase (n-C12:0), EC 2.7.8.8
   CDP-1,2-didodecanoylglycerol + L-serine → CMP + proton + phosphatidylserine (didodecanoyl, n-C12:0)  (cytosol)
   Genes: Lelliottia_amnigena_S16_bc16__testmultiplegenomes.RAST.CDS.3669

7. Phosphatidylserine decarboxylase (n-C12:0), EC 4.1.1.65
   proton + phosphatidylserine (didodecanoyl, n-C12:0) → Carbon dioxide + phosphatidylethanolamine (didodecanoyl, n-C12:0)  (cytosol)
   Genes: Lelliottia_amnigena_S16_bc16__testmultiplegenomes.RAST.CDS.2000

8. diacylglycerol kinase (n-C14:0)
   1,2-Diacyl-sn-glycerol (ditetradecanoyl, n-C14:0) + ATP → ADP + proton + 1,2-ditetradecanoyl-sn-glycerol 3-phosphate  (cytosol)
   Genes: Lelliottia_amnigena_S16_bc16__testmultiplegenomes.RAST.CDS.2107

9. CDP-diacylglycerol synthetase (n-C14:0), EC 2.7.7.41
   CTP + proton + 1,2-ditetradecanoyl-sn-glycerol 3-phosphate → CDP-1,2-ditetradecanoylglycerol + Diphosphate  (cytosol)
   Genes: Lelliottia_amnigena_S16_bc16__testmultiplegenomes.RAST.CDS.1592 or Lelliottia_amnigena_S16_bc16__testmultiplegenomes.RAST.CDS.1593

10. CDP-Diacylglycerol pyrophostatase (n-C14:0), EC 3.6.1.26
   CDP-1,2-ditetradecanoylglycerol + Water → CMP + 2 proton + 1,2-ditetradecanoyl-sn-glycerol 3-phosphate  (cytosol)
   Genes: Lelliottia_amnigena_S16_bc16__testmultiplegenomes.RAST.CDS.2512

11. Phosphatidylglycerol synthase (n-C14:0)
   CDP-1,2-ditetradecanoylglycerol + Glycerol 3-phosphate → CMP + proton + Phosphatidylglycerophosphate (ditetradecanoyl, n-C14:0)  (cytosol)
   Genes: Lelliottia_amnigena_S16_bc16__testmultiplegenomes.RAST.CDS.4369

12. phosphatidylglycerol phosphate phosphatase (n-C14:0)
   Water + Phosphatidylglycerophosphate (ditetradecanoyl, n-C14:0) → Phosphatidylglycerol (ditetradecanoyl, n-C14:0) + hydrogenphosphate  (cytosol)
   Genes: Lelliottia_amnigena_S16_bc16__testmultiplegenomes.RAST.CDS.4701

13. Phosphatidylserine syntase (n-C14:0)
   CDP-1,2-ditetradecanoylglycerol + L-serine → CMP + proton + phosphatidylserine (ditetradecanoyl, n-C14:0)  (cytosol)
   Genes: Lelliottia_amnigena_S16_bc16__testmultiplegenomes.RAST.CDS.3669

14. Phosphatidylserine decarboxylase (n-C14:0)
   proton + phosphatidylserine (ditetradecanoyl, n-C14:0) → Carbon dioxide + phosphatidylethanolamine (ditetradecanoyl, n-C14:0)  (cytosol)
   Genes: Lelliottia_amnigena_S16_bc16__testmultiplegenomes.RAST.CDS.2000

15. diacylglycerol kinase (n-C14:1)
   1,2-Diacyl-sn-glycerol (ditetradec-7-enoyl, n-C14:1) + ATP → ADP + proton + 1,2-ditetradec-7-enoyl-sn-glycerol 3-phosphate  (cytosol)
   Genes: Lelliottia_amnigena_S16_bc16__testmultiplegenomes.RAST.CDS.2107

16. CDP-diacylglycerol synthetase (n-C14:1), EC 2.7.7.41
   CTP + proton + 1,2-ditetradec-7-enoyl-sn-glycerol 3-phosphate → CDP-1,2-ditetradec-7-enoylglycerol + Diphosphate  (cytosol)
   Genes: Lelliottia_amnigena_S16_bc16__testmultiplegenomes.RAST.CDS.1593 or Lelliottia_amnigena_S16_bc16__testmultiplegenomes.RAST.CDS.1592

17. CDP-Diacylglycerol pyrophostatase (n-C14:1), EC 3.6.1.26
   CDP-1,2-ditetradec-7-enoylglycerol + Water → CMP + 2 proton + 1,2-ditetradec-7-enoyl-sn-glycerol 3-phosphate  (cytosol)
   Genes: Lelliottia_amnigena_S16_bc16__testmultiplegenomes.RAST.CDS.2512

18. Phosphatidylglycerol synthase (n-C14:1)
   CDP-1,2-ditetradec-7-enoylglycerol + Glycerol 3-phosphate → CMP + proton + Phosphatidylglycerophosphate (ditetradec-7-enoyl, n-C14:1)  (cytosol)
   Genes: Lelliottia_amnigena_S16_bc16__testmultiplegenomes.RAST.CDS.4369

19. phosphatidylglycerol phosphate phosphatase (n-C14:1)
   Water + Phosphatidylglycerophosphate (ditetradec-7-enoyl, n-C14:1) → Phosphatidylglycerol (ditetradec-7-enoyl, n-C14:1) + hydrogenphosphate  (cytosol)
   Genes: Lelliottia_amnigena_S16_bc16__testmultiplegenomes.RAST.CDS.4701

20. Phosphatidylserine syntase (n-C14:1)
   CDP-1,2-ditetradec-7-enoylglycerol + L-serine → CMP + proton + phosphatidylserine (ditetradec-7-enoyl, n-C14:1)  (cytosol)
   Genes: Lelliottia_amnigena_S16_bc16__testmultiplegenomes.RAST.CDS.3669

21. Phosphatidylserine decarboxylase (n-C14:1)
   proton + phosphatidylserine (ditetradec-7-enoyl, n-C14:1) → Carbon dioxide + phosphatidylethanolamine (ditetradec-7-enoyl, n-C14:1)  (cytosol)
   Genes: Lelliottia_amnigena_S16_bc16__testmultiplegenomes.RAST.CDS.2000

22. diacylglycerol kinase (n-C16:0), EC 2.7.1.107
   1,2-Diacyl-sn-glycerol (dihexadecanoyl, n-C16:0) + ATP → ADP + proton + 1,2-dihexadecanoyl-sn-glycerol 3-phosphate  (cytosol)
   Genes: Lelliottia_amnigena_S16_bc16__testmultiplegenomes.RAST.CDS.2107

23. CDP-diacylglycerol synthetase (n-C16:0), EC 2.7.7.41
   CTP + proton + 1,2-dihexadecanoyl-sn-glycerol 3-phosphate → CDP-1,2-dihexadecanoylglycerol + Diphosphate  (cytosol)
   Genes: Lelliottia_amnigena_S16_bc16__testmultiplegenomes.RAST.CDS.1593 or Lelliottia_amnigena_S16_bc16__testmultiplegenomes.RAST.CDS.1592

24. CDP-Diacylglycerol pyrophostatase (n-C16:0), EC 3.6.1.26
   CDP-1,2-dihexadecanoylglycerol + Water → CMP + 2 proton + 1,2-dihexadecanoyl-sn-glycerol 3-phosphate  (cytosol)
   Genes: Lelliottia_amnigena_S16_bc16__testmultiplegenomes.RAST.CDS.2512

25. Phosphatidylglycerol synthase (n-C16:0), EC 2.7.8.5
   CDP-1,2-dihexadecanoylglycerol + Glycerol 3-phosphate → CMP + proton + Phosphatidylglycerophosphate (dihexadecanoyl, n-C16:0)  (cytosol)
   Genes: Lelliottia_amnigena_S16_bc16__testmultiplegenomes.RAST.CDS.4369

26. phosphatidylglycerol phosphate phosphatase (n-C16:0), EC 3.1.3.27
   Water + Phosphatidylglycerophosphate (dihexadecanoyl, n-C16:0) → Phosphatidylglycerol (dihexadecanoyl, n-C16:0) + hydrogenphosphate  (cytosol)
   Genes: Lelliottia_amnigena_S16_bc16__testmultiplegenomes.RAST.CDS.4701

27. Phosphatidylserine syntase (n-C16:0), EC 2.7.8.8
   CDP-1,2-dihexadecanoylglycerol + L-serine → CMP + proton + phosphatidylserine (dihexadecanoyl, n-C16:0)  (cytosol)
   Genes: Lelliottia_amnigena_S16_bc16__testmultiplegenomes.RAST.CDS.3669

28. Phosphatidylserine decarboxylase (n-C16:0), EC 4.1.1.65
   proton + phosphatidylserine (dihexadecanoyl, n-C16:0) → Carbon dioxide + phosphatidylethanolamine (dihexadecanoyl, n-C16:0)  (cytosol)
   Genes: Lelliottia_amnigena_S16_bc16__testmultiplegenomes.RAST.CDS.2000

29. diacylglycerol kinase (n-C16:1)
   1,2-Diacyl-sn-glycerol (dihexadec-9-enoyl, n-C16:1) + ATP → ADP + proton + 1,2-dihexadec-9-enoyl-sn-glycerol 3-phosphate  (cytosol)
   Genes: Lelliottia_amnigena_S16_bc16__testmultiplegenomes.RAST.CDS.2107

30. CDP-diacylglycerol synthetase (n-C16:1), EC 2.7.7.41
   CTP + proton + 1,2-dihexadec-9-enoyl-sn-glycerol 3-phosphate → CDP-1,2-dihexadec-9-enoylglycerol + Diphosphate  (cytosol)
   Genes: Lelliottia_amnigena_S16_bc16__testmultiplegenomes.RAST.CDS.1592 or Lelliottia_amnigena_S16_bc16__testmultiplegenomes.RAST.CDS.1593

31. CDP-Diacylglycerol pyrophostatase (n-C16:1), EC 3.6.1.26
   CDP-1,2-dihexadec-9-enoylglycerol + Water → CMP + 2 proton + 1,2-dihexadec-9-enoyl-sn-glycerol 3-phosphate  (cytosol)
   Genes: Lelliottia_amnigena_S16_bc16__testmultiplegenomes.RAST.CDS.2512

32. Phosphatidylglycerol synthase (n-C16:1), EC 2.7.8.5
   CDP-1,2-dihexadec-9-enoylglycerol + Glycerol 3-phosphate → CMP + proton + Phosphatidylglycerophosphate (dihexadec-9-enoyl, n-C16:1)  (cytosol)
   Genes: Lelliottia_amnigena_S16_bc16__testmultiplegenomes.RAST.CDS.4369

33. phosphatidylglycerol phosphate phosphatase (n-C16:1), EC 3.1.3.27
   Water + Phosphatidylglycerophosphate (dihexadec-9-enoyl, n-C16:1) → Phosphatidylglycerol (dihexadec-9-enoyl, n-C16:1) + hydrogenphosphate  (cytosol)
   Genes: Lelliottia_amnigena_S16_bc16__testmultiplegenomes.RAST.CDS.4701

34. Phosphatidylserine syntase (n-C16:1), EC 2.7.8.8
   CDP-1,2-dihexadec-9-enoylglycerol + L-serine → CMP + proton + phosphatidylserine (dihexadec-9-enoyl, n-C16:1)  (cytosol)
   Genes: Lelliottia_amnigena_S16_bc16__testmultiplegenomes.RAST.CDS.3669

35. Phosphatidylserine decarboxylase (n-C16:1), EC 4.1.1.65
   proton + phosphatidylserine (dihexadec-9-enoyl, n-C16:1) → Carbon dioxide + phosphatidylethanolamine (dihexadec-9enoyl, n-C16:1)  (cytosol)
   Genes: Lelliottia_amnigena_S16_bc16__testmultiplegenomes.RAST.CDS.2000

36. diacylglycerol kinase (n-C18:0)
   1,2-Diacyl-sn-glycerol (dioctadecanoyl, n-C18:0) + ATP → ADP + proton + 1,2-dioctadecanoyl-sn-glycerol 3-phosphate  (cytosol)
   Genes: Lelliottia_amnigena_S16_bc16__testmultiplegenomes.RAST.CDS.2107

37. CDP-diacylglycerol synthetase (n-C18:0), EC 2.7.7.41
   CTP + proton + 1,2-dioctadecanoyl-sn-glycerol 3-phosphate → CDP-1,2-dioctadecanoylglycerol + Diphosphate  (cytosol)
   Genes: Lelliottia_amnigena_S16_bc16__testmultiplegenomes.RAST.CDS.1592 or Lelliottia_amnigena_S16_bc16__testmultiplegenomes.RAST.CDS.1593

38. CDP-Diacylglycerol pyrophostatase (n-C18:0), EC 3.6.1.26
   CDP-1,2-dioctadecanoylglycerol + Water → CMP + 2 proton + 1,2-dioctadecanoyl-sn-glycerol 3-phosphate  (cytosol)
   Genes: Lelliottia_amnigena_S16_bc16__testmultiplegenomes.RAST.CDS.2512

39. Phospholipase A1 (phosphatidate, n-C18:0)
   Water + 1,2-dioctadecanoyl-sn-glycerol 3-phosphate → 2-octadecanoyl-sn-glycerol 3-phosphate + octadecanoate (n-C18:0)  (cytosol)
   Genes: Lelliottia_amnigena_S16_bc16__testmultiplegenomes.RAST.CDS.2598

40. Lysophospholipase L2 (2-acylglycerophosphotidate, n-C18:0), EC 3.1.1.5
   2-octadecanoyl-sn-glycerol 3-phosphate + Water → Glycerol 3-phosphate + 2 proton + octadecanoate (n-C18:0)  (cytosol)
   Genes: Lelliottia_amnigena_S16_bc16__testmultiplegenomes.RAST.CDS.2602

41. glycerol-3-phosphate acyltransferase (C12:0), EC 2.3.1.15
   Dodecanoyl-ACP (n-C12:0ACP) + Glycerol 3-phosphate → 1-acyl-sn-glycerol 3-phosphate(2-) + acyl carrier protein  (cytosol)
   Genes: Lelliottia_amnigena_S16_bc16__testmultiplegenomes.RAST.CDS.2108 or Lelliottia_amnigena_S16_bc16__testmultiplegenomes.RAST.CDS.669

42. Lysophospholipase L1 (2-acylglycerophosphotidate, n-C12:0)
   1-acyl-sn-glycerol 3-phosphate(2-) + Water → laurate + Glycerol 3-phosphate + proton  (cytosol)
   Genes: Lelliottia_amnigena_S16_bc16__testmultiplegenomes.RAST.CDS.2602

43. glycerol-3-phosphate acyltransferase (C14:0), EC 2.3.1.15
   Glycerol 3-phosphate + Myristoyl-ACP (n-C14:0ACP) → 1-tetradecanoyl-sn-glycerol 3-phosphate + acyl carrier protein  (cytosol)
   Genes: Lelliottia_amnigena_S16_bc16__testmultiplegenomes.RAST.CDS.2108

44. 1-tetradecanoyl-sn-glycerol 3-phosphate O-acyltransferase (n-C14:0), EC 2.3.1.51
   1-tetradecanoyl-sn-glycerol 3-phosphate + Myristoyl-ACP (n-C14:0ACP) → acyl carrier protein + 1,2-ditetradecanoyl-sn-glycerol 3-phosphate  (cytosol)
   Genes: Lelliottia_amnigena_S16_bc16__testmultiplegenomes.RAST.CDS.3180

45. hexadecanoyl-ACP[acyl-carrier-protein] transferase
   Coenzyme A + Palmitoyl-ACP (n-C16:0ACP) ⇌ acyl carrier protein + Palmitoyl-CoA (n-C16:0CoA)  (cytosol)
   Genes: Lelliottia_amnigena_S16_bc16__testmultiplegenomes.RAST.CDS.2830 or Lelliottia_amnigena_S16_bc16__testmultiplegenomes.RAST.CDS.671

46. stearyl-ACP[acyl-carrier-protein] transferase
   Coenzyme A + Octadecanoyl-ACP (n-C18:0ACP) ⇌ acyl carrier protein + Stearoyl-CoA (n-C18:0CoA)  (cytosol)
   Genes: Lelliottia_amnigena_S16_bc16__testmultiplegenomes.RAST.CDS.2830 or Lelliottia_amnigena_S16_bc16__testmultiplegenomes.RAST.CDS.671

47. tetradecanoyl-ACP[acyl-carrier-protein] transferase
   Coenzyme A + Myristoyl-ACP (n-C14:0ACP) ⇌ acyl carrier protein + Tetradecanoyl-CoA (n-C14:0CoA)  (cytosol)
   Genes: Lelliottia_amnigena_S16_bc16__testmultiplegenomes.RAST.CDS.2830 or Lelliottia_amnigena_S16_bc16__testmultiplegenomes.RAST.CDS.671

48. Lysophospholipase L1 (2-acylglycerophosphotidate, n-C14:0)
   1-tetradecanoyl-sn-glycerol 3-phosphate + Water → Glycerol 3-phosphate + proton + tetradecanoate (n-C14:0)  (cytosol)
   Genes: Lelliottia_amnigena_S16_bc16__testmultiplegenomes.RAST.CDS.2602

49. glycerol-3-phosphate acyltransferase (C14:1), EC 2.3.1.15
   Glycerol 3-phosphate + cis-tetradec-7-enoyl-[acyl-carrier protein] (n-C14:1) → 1-tetradec-7-enoyl-sn-glycerol 3-phosphate + acyl carrier protein  (cytosol)
   Genes: Lelliottia_amnigena_S16_bc16__testmultiplegenomes.RAST.CDS.2108 or Lelliottia_amnigena_S16_bc16__testmultiplegenomes.RAST.CDS.669

50. Lysophospholipase L1 (2-acylglycerophosphotidate, n-C14:1)
   1-tetradec-7-enoyl-sn-glycerol 3-phosphate + Water → Glycerol 3-phosphate + proton + tetradecenoate (n-C14:1)  (cytosol)
   Genes: Lelliottia_amnigena_S16_bc16__testmultiplegenomes.RAST.CDS.2602

51. glycerol-3-phosphate acyltransferase (C16:0), EC 2.3.1.15
   Glycerol 3-phosphate + Palmitoyl-ACP (n-C16:0ACP) → 1-hexadecanoyl-sn-glycerol 3-phosphate + acyl carrier protein  (cytosol)
   Genes: Lelliottia_amnigena_S16_bc16__testmultiplegenomes.RAST.CDS.2108 or Lelliottia_amnigena_S16_bc16__testmultiplegenomes.RAST.CDS.669

52. Lysophospholipase L1 (2-acylglycerophosphotidate, n-C16:0)
   1-hexadecanoyl-sn-glycerol 3-phosphate + Water → Glycerol 3-phosphate + proton + Hexadecanoate (n-C16:0)  (cytosol)
   Genes: Lelliottia_amnigena_S16_bc16__testmultiplegenomes.RAST.CDS.2602

53. glycerol-3-phosphate acyltransferase (C16:1), EC 2.3.1.15
   Glycerol 3-phosphate + cis-hexadec-9-enoyl-[acyl-carrier protein] (n-C16:1) → 1-hexadec-9-enoyl-sn-glycerol 3-phosphate + acyl carrier protein  (cytosol)
   Genes: Lelliottia_amnigena_S16_bc16__testmultiplegenomes.RAST.CDS.2108

54. Lysophospholipase L1 (2-acylglycerophosphotidate, n-C16:1)
   1-hexadec-9-enoyl-sn-glycerol 3-phosphate + Water → Glycerol 3-phosphate + proton + Hexadecenoate (n-C16:1)  (cytosol)
   Genes: Lelliottia_amnigena_S16_bc16__testmultiplegenomes.RAST.CDS.2602

55. glycerol-3-phosphate acyltransferase (C18:0), EC 2.3.1.15
   Glycerol 3-phosphate + Octadecanoyl-ACP (n-C18:0ACP) → 1-octadecanoyl-sn-glycerol 3-phosphate + acyl carrier protein  (cytosol)
   Genes: Lelliottia_amnigena_S16_bc16__testmultiplegenomes.RAST.CDS.2108

56. 1-octadecanoyl-sn-glycerol 3-phosphate O-acyltransferase (n-C18:0), EC 2.3.1.51
   1-octadecanoyl-sn-glycerol 3-phosphate + Octadecanoyl-ACP (n-C18:0ACP) → acyl carrier protein + 1,2-dioctadecanoyl-sn-glycerol 3-phosphate  (cytosol)

57. Lysophospholipase L1 (2-acylglycerophosphotidate, n-C18:0)
   1-octadecanoyl-sn-glycerol 3-phosphate + Water → Glycerol 3-phosphate + proton + octadecanoate (n-C18:0)  (cytosol)
   Genes: Lelliottia_amnigena_S16_bc16__testmultiplegenomes.RAST.CDS.2602

58. glycerol-3-phosphate acyltransferase (C18:1), EC 2.3.1.15
   Glycerol 3-phosphate + cis-octadec-11-enoyl-[acyl-carrier protein] (n-C18:1) → 1-octadec-11-enoyl-sn-glycerol 3-phosphate + acyl carrier protein  (cytosol)
   Genes: Lelliottia_amnigena_S16_bc16__testmultiplegenomes.RAST.CDS.2108

59. 1-octadec-7-enoyl-sn-glycerol 3-phosphate O-acyltransferase (n-C18:1), EC 2.3.1.51
   1-octadec-11-enoyl-sn-glycerol 3-phosphate + cis-octadec-11-enoyl-[acyl-carrier protein] (n-C18:1) → acyl carrier protein + 1,2-dioctadec-11-enoyl-sn-glycerol 3-phosphate  (cytosol)
   Genes: Lelliottia_amnigena_S16_bc16__testmultiplegenomes.RAST.CDS.3180

60. CDP-diacylglycerol synthetase (n-C18:1), EC 2.7.7.41
   CTP + proton + 1,2-dioctadec-11-enoyl-sn-glycerol 3-phosphate → CDP-1,2-dioctadec-11-enoylglycerol + Diphosphate  (cytosol)
   Genes: Lelliottia_amnigena_S16_bc16__testmultiplegenomes.RAST.CDS.1593 or Lelliottia_amnigena_S16_bc16__testmultiplegenomes.RAST.CDS.1592

61. CDP-Diacylglycerol pyrophostatase (n-C18:1), EC 3.6.1.26
   CDP-1,2-dioctadec-11-enoylglycerol + Water → CMP + 2 proton + 1,2-dioctadec-11-enoyl-sn-glycerol 3-phosphate  (cytosol)
   Genes: Lelliottia_amnigena_S16_bc16__testmultiplegenomes.RAST.CDS.2512

62. Phosphatidylglycerol synthase (n-C18:1), EC 2.7.8.5
   CDP-1,2-dioctadec-11-enoylglycerol + Glycerol 3-phosphate → CMP + proton + Phosphatidylglycerophosphate (dioctadec-11-enoyl, n-C18:1)  (cytosol)
   Genes: Lelliottia_amnigena_S16_bc16__testmultiplegenomes.RAST.CDS.4369

63. phosphatidylglycerol phosphate phosphatase (n-C18:1), EC 3.1.3.27
   Water + Phosphatidylglycerophosphate (dioctadec-11-enoyl, n-C18:1) → Phosphatidylglycerol (dioctadec-11-enoyl, n-C18:1) + hydrogenphosphate  (cytosol)
   Genes: Lelliottia_amnigena_S16_bc16__testmultiplegenomes.RAST.CDS.4701

64. Phosphatidylserine syntase (n-C18:1), EC 2.7.8.8
   CDP-1,2-dioctadec-11-enoylglycerol + L-serine → CMP + proton + phosphatidylserine (dioctadec-11-enoyl, n-C18:1)  (cytosol)
   Genes: Lelliottia_amnigena_S16_bc16__testmultiplegenomes.RAST.CDS.3669

65. Phosphatidylserine decarboxylase (n-C18:1), EC 4.1.1.65
   proton + phosphatidylserine (dioctadec-11-enoyl, n-C18:1) → Carbon dioxide + phosphatidylethanolamine (dioctadec-11-enoyl, n-C18:1)  (cytosol)
   Genes: Lelliottia_amnigena_S16_bc16__testmultiplegenomes.RAST.CDS.2000

66. Lysophospholipase L1 (2-acylglycerophosphotidate, n-C18:1)
   1-octadec-11-enoyl-sn-glycerol 3-phosphate + Water → Glycerol 3-phosphate + proton + octadecenoate (n-C18:1)  (cytosol)
   Genes: Lelliottia_amnigena_S16_bc16__testmultiplegenomes.RAST.CDS.2602

67. anteisopentadecanoyl-glycerol-3-phosphate O-acyltransferase
   fa4coa,Anteiso-C15:0 CoA Anteisopentadecanoyl-CoA + Glycerol 3-phosphate + proton → 1-anteisopentadecanoyl-sn-glycerol 3-phosphate (12-methyl-tetradecanoyl, anteiso-C15) + Coenzyme A  (cytosol)
   Genes: Lelliottia_amnigena_S16_bc16__testmultiplegenomes.RAST.CDS.2108

68. anteisoheptadecanoyl-glycerol-3-phosphate O-acyltransferase
   fa12coa,Anteiso-C17:0 CoA Anteisoheptadecanoyl-CoA + Glycerol 3-phosphate → 1-anteisoheptadecanoyl-sn-glycerol 3-phosphate (14-methyl-hexadecanoyl, anteiso-C17) + Coenzyme A  (cytosol)
   Genes: Lelliottia_amnigena_S16_bc16__testmultiplegenomes.RAST.CDS.2108

69. isotetradecanoyl-glycerol-3-phosphate O-acyltransferase
   Glycerol 3-phosphate + proton + fa1coa,Iso-C14:0 CoA Isotetradecanoyl-CoA → 1-isotetradecanoyl-sn-glycerol 3-phosphate (12-methyl-tridecanoyl, iso-C14) + Coenzyme A  (cytosol)
   Genes: Lelliottia_amnigena_S16_bc16__testmultiplegenomes.RAST.CDS.2108

70. isopentadecanoyl-glycerol-3-phosphate O-acyltransferase
   Glycerol 3-phosphate + proton + fa3coa,Iso-C15:0 CoA Isopentadecanoyl-CoA → 1-isopentadecanoyl-sn-glycerol 3-phosphate (13-methyl-tetradecanoyl, iso-C15) + Coenzyme A  (cytosol)
   Genes: Lelliottia_amnigena_S16_bc16__testmultiplegenomes.RAST.CDS.2108

71. isohexadecanoyl-glycerol-3-phosphate O-acyltransferase
   Glycerol 3-phosphate + proton + fa6coa,Iso-C16:0 CoA Isohexadecanoyl-CoA → 1-isohexadecanoyl-sn-glycerol 3-phosphate (14-methyl-pentadecanoyl, iso-C16) + Coenzyme A  (cytosol)
   Genes: Lelliottia_amnigena_S16_bc16__testmultiplegenomes.RAST.CDS.2108

72. isoheptadecanoyl-glycerol-3-phosphate O-acyltransferase
   Glycerol 3-phosphate + fa11coa, Iso-C17:0 CoA Isoheptadecanoyl-CoA → 1-isoheptadecanoyl-sn-glycerol 3-phosphate (15-methyl-hexadecanoyl, iso-C17) + Coenzyme A  (cytosol)
   Genes: Lelliottia_amnigena_S16_bc16__testmultiplegenomes.RAST.CDS.2108

73. Glycerol-3-Phosphate Dehydrogenase (NAD), EC 1.1.1.8, 1.1.1.94
   Glycerol 3-phosphate + Nicotinamide adenine dinucleotide ⇌ Dihydroxyacetone phosphate + proton + Nicotinamide adenine dinucleotide - reduced  (cytosol)
   Genes: Lelliottia_amnigena_S16_bc16__testmultiplegenomes.RAST.CDS.2244

74. Alkaline Phosphatase, EC 3.1.3, 3.1.3.1, 3.1.3.2
   Dihydroxyacetone phosphate + Water → glycerone + hydrogenphosphate  (cytosol)
   Genes: Lelliottia_amnigena_S16_bc16__testmultiplegenomes.RAST.CDS.1492

75. dihydroxyacetone kinase, EC 2.7.1.29
   ATP + glycerone → ADP + Dihydroxyacetone phosphate + proton  (cytosol)
   Genes: Lelliottia_amnigena_S16_bc16__testmultiplegenomes.RAST.CDS.2962

76. glycerol-3-phosphate dehydrogenase (NADP), EC 1.1.1.94
   Glycerol 3-phosphate + Nicotinamide adenine dinucleotide phosphate → Dihydroxyacetone phosphate + proton + Nicotinamide adenine dinucleotide phosphate - reduced  (cytosol)
   Genes: Lelliottia_amnigena_S16_bc16__testmultiplegenomes.RAST.CDS.2244

77. glycerol-3-phosphate dehydrogenase (ubiquinone-8)
   Glycerol 3-phosphate + Ubiquinone-8 → Dihydroxyacetone phosphate + Ubiquinol-8  (cytosol)
   Genes: Lelliottia_amnigena_S16_bc16__testmultiplegenomes.RAST.CDS.2755 or (Lelliottia_amnigena_S16_bc16__testmultiplegenomes.RAST.CDS.3951 or Lelliottia_amnigena_S16_bc16__testmultiplegenomes.RAST.CDS.3952) or (Lelliottia_amnigena_S16_bc16__testmultiplegenomes.RAST.CDS.3953 and Lelliottia_amnigena_S16_bc16__testmultiplegenomes.RAST.CDS.3954)

78. glycerol-3-phosphate dehydrogenase (menaquinone-8)
   Glycerol 3-phosphate + Menaquinone 8 → Dihydroxyacetone phosphate + Menaquinol 8  (cytosol)
   Genes: Lelliottia_amnigena_S16_bc16__testmultiplegenomes.RAST.CDS.2755 or (Lelliottia_amnigena_S16_bc16__testmultiplegenomes.RAST.CDS.3953 and Lelliottia_amnigena_S16_bc16__testmultiplegenomes.RAST.CDS.3954)

79. glycerol-3-phosphate dehydrogenase (demethylmenaquinone-8), EC 1.1.99.5
   2-Demethylmenaquinone 8 + Glycerol 3-phosphate → 2-Demethylmenaquinol 8 + Dihydroxyacetone phosphate  (cytosol)
   Genes: Lelliottia_amnigena_S16_bc16__testmultiplegenomes.RAST.CDS.2755 or (Lelliottia_amnigena_S16_bc16__testmultiplegenomes.RAST.CDS.3953 and Lelliottia_amnigena_S16_bc16__testmultiplegenomes.RAST.CDS.3954)

80. glycerol 3 phosphate dehydrogenase FAD irreversible
   Flavin adenine dinucleotide oxidized + Glycerol 3-phosphate → Dihydroxyacetone phosphate + Flavin adenine dinucleotide reduced  (cytosol)
   Genes: Lelliottia_amnigena_S16_bc16__testmultiplegenomes.RAST.CDS.3954 or Lelliottia_amnigena_S16_bc16__testmultiplegenomes.RAST.CDS.3953 or Lelliottia_amnigena_S16_bc16__testmultiplegenomes.RAST.CDS.2755

81. Phosphatidylglycerol synthase (n-C18:0), EC 2.7.8.5
   CDP-1,2-dioctadecanoylglycerol + Glycerol 3-phosphate → CMP + proton + Phosphatidylglycerophosphate (dioctadecanoyl, n-C18:0)  (cytosol)
   Genes: Lelliottia_amnigena_S16_bc16__testmultiplegenomes.RAST.CDS.4369

82. phosphatidylglycerol phosphate phosphatase (n-C18:0), EC 3.1.3.27
   Water + Phosphatidylglycerophosphate (dioctadecanoyl, n-C18:0) → Phosphatidylglycerol (dioctadecanoyl, n-C18:0) + hydrogenphosphate  (cytosol)
   Genes: Lelliottia_amnigena_S16_bc16__testmultiplegenomes.RAST.CDS.4701